# ABC transporters - Actinoalloteichus sp. GBA129-24
KEGG pathway acti02010
Organism: Actinoalloteichus sp. GBA129-24 (Prokaryotes > Bacteria > Actinomycetota > Actinoalloteichus)
Genes are placed on KEGG's reference pathway by orthology. The organism may not use every step.
Class: Environmental Information Processing > Membrane transport

The ATP-binding cassette (ABC) transporters form one of the largest known protein families, and are widespread in bacteria, archaea, and eukaryotes. They couple ATP hydrolysis to active transport of a wide variety of substrates such as ions, sugars, lipids, sterols, peptides, proteins, and drugs. The structure of a prokaryotic ABC transporter usually consists of three components; typically two integral membrane proteins each having six transmembrane segments, two peripheral proteins that bind and hydrolyze ATP, and a periplasmic (or lipoprotein) substrate-binding protein. Many of the genes for the three components form operons as in fact observed in many bacterial and archaeal genomes. On the other hand, in a typical eukaryotic ABC transporter, the membrane spanning protein and the ATP-binding protein are fused, forming a multi-domain protein with the membrane-spanning domain (MSD) and the nucleotide-binding domain (NBD).

Interactions and regulation (reference wiring, genes placed by orthology):
Orthophosphate is linked to the complex of UA75_29625 [pstB] + UA75_29630 [pstA] + UA75_29635 [pstC] + UA75_29640 [pstS] (relation type not given).
Lipopolysaccharide is linked to the complex of UA75_00700 [wzt] + UA75_00705 [wzm] (relation type not given).
Alkanesulfonate is linked to the complex of UA75_25135 [ssuB] + UA75_25140 [ssuC] + UA75_25130 [ssuA] (relation type not given).
Lipo-oligosaccharide is linked to the complex of UA75_08125 [nodI] + UA75_08130 [nodJ]/UA75_08135 [nodJ] (relation type not given).
Spermidine/Putrescine is linked to the complex of UA75_08955 [potA] + UA75_08965 [potB] + UA75_08970 [potC] + UA75_08960 [potD] (relation type not given).
Thiamine is linked to the complex of UA75_04385 [thiQ] + UA75_04380 [thiP] + UA75_04375 [thiB] (relation type not given).
Fe3+ is linked to the complex of UA75_27500 [afuC] + UA75_27495 [afuB] + UA75_27490 [afuA] (relation type not given).
Molybdate is linked to the complex of UA75_07990 [modC] + UA75_07985 [modB] + UA75_07980 [modA] (relation type not given).
L-Glutamate is linked to the complex of UA75_08560 [gluA] + UA75_08545 [gluD] + UA75_08550 [gluC] + UA75_08555 [gluB] (relation type not given).
Ciprofloxacin/Norfloxacin/Moxifloxacin is linked to the complex of UA75_17185 [fluoroquinolone transport system ATP-binding protein] + UA75_17180 [fluoroquinolone transport system permease protein] + UA75_17175 [fluoroquinolone transport system permease protein] (relation type not given).
Maltose/Maltodextrin is linked to UA75_01775 [msmX] group (UA75_01775 [msmX], UA75_04750 [msmX], UA75_20525 [msmX], UA75_24060 [msmX]) (relation type not given).
Betaine/Choline/L-Proline is linked to the complex of UA75_00255 [opuA]/UA75_26955 [opuA] + UA75_00250 [opuBD] group (UA75_00250 [opuBD], UA75_00260 [opuBD], UA75_26945 [opuBD], UA75_26950 [opuBD]) + UA75_00265 [opuC]/UA75_26935 [opuC] (relation type not given).
Galactose oligosaccharide/Cyclomaltodextrin/Maltodextrin is linked to the complex of UA75_01775 [msmX] group + UA75_01780 [ganQ] + UA75_01785 [ganP] + UA75_01790 [cycB] (relation type not given).
L-Valine/L-Leucine/L-Isoleucine is linked to the complex of UA75_10710 [livF]/UA75_13585 [livF] + UA75_10705 [livG]/UA75_13590 [livG] + UA75_10700 [livM]/UA75_13600 [livM] + UA75_10695 [livH]/UA75_13595 [livH] + UA75_10690 [livK] (relation type not given).
Melibiose/Raffinose/Isomaltotriose is linked to UA75_01775 [msmX] group (relation type not given).
Mannitol/D-Sorbitol is linked to the complex of UA75_01775 [msmX] group + UA75_23430 [smoG] + UA75_23425 [smoF] + UA75_23420 [smoE] (relation type not given).
D-Methionine is linked to the complex of UA75_03650 [metN] + UA75_03655 [metI] + UA75_03660 [metQ] (relation type not given).
Sucrose/Maltose/alpha,alpha-Trehalose is linked to the complex of UA75_08170 [aglE] + UA75_01775 [msmX] group + UA75_08175 [aglF] (relation type not given).
Aldotetraouronic acid is linked to the complex of UA75_07340 [lplC] + UA75_07335 [lplB] + UA75_07330 [lplA] (relation type not given).
alpha,alpha-Trehalose/Maltose is linked to the complex of UA75_04745 [thuG] + UA75_04740 [thuF] + UA75_04735 [thuE] (relation type not given).
Glutathione is linked to the complex of UA75_04490 [gsiA] + UA75_04485 [gsiD] + UA75_04480 [gsiC] + UA75_04475 [gsiB] (relation type not given).
Cellobiose is linked to the complex of UA75_01775 [msmX] group + UA75_06750 [cebG]/UA75_21555 [cebG] + UA75_06745 [cebF]/UA75_21560 [cebF] + UA75_06740 [cebE]/UA75_21565 [cebE] (relation type not given).
alpha-1,5-L-Arabinobiose/alpha-1,5-L-Arabinotriose/alpha-1,5-L-Arabinotetraose is linked to the complex of UA75_01775 [msmX] group + UA75_22760 [araQ] + UA75_22755 [araP] + UA75_22750 [araN] (relation type not given).
Chitobiose is linked to the complex of UA75_01990 [dasC] + UA75_01985 [dasB] + UA75_01980 [dasA] + UA75_01775 [msmX] group (relation type not given).
Xylobiose is linked to the complex of UA75_19350 [bxlG] + UA75_19355 [bxlF] + UA75_19360 [bxlE] (relation type not given).
Coelichelin/Fe-enterobactin is linked to the complex of UA75_13300 [fagD] group (UA75_13300 [fagD], UA75_15025 [fagD], UA75_19865 [fagD], UA75_20840 [fagD]) + UA75_13305 [fepD] group (UA75_13305 [fepD], UA75_15020 [fepD], UA75_19880 [fepD], UA75_20835 [fepD]) + UA75_13315 [fepC]/UA75_15010 [fepC] + UA75_13310 [fepG] group (UA75_13310 [fepG], UA75_15015 [fepG], UA75_19875 [fepG], UA75_20830 [fepG]) (relation type not given).
Fe(III)hydroxamate is linked to the complex of UA75_10545 [fhuD] + UA75_10540 [fhuB] + UA75_10550 [fhuC] (relation type not given).
D-Glucose/D-Mannose is linked to UA75_01775 [msmX] group (relation type not given).
Adenosine/Inosine/Uridine is linked to the complex of UA75_13720 [bmpA]/UA75_28035 [bmpA] + UA75_13705 [nupC]/UA75_28020 [nupC] + UA75_13715 [nupA]/UA75_28030 [nupA] + UA75_13710 [nupB]/UA75_28025 [nupB] (relation type not given).
Zinc cation/Manganese/Fe2+ is linked to the complex of UA75_11360 [troB] + UA75_11370 [troD] + UA75_11365 [troC] + UA75_11355 [troA] (relation type not given).
D-Xylose is linked to the complex of UA75_08385 [xylG] + UA75_08390 [xylH] + UA75_08380 [xylF] (relation type not given).
AI-2/D-Ribose/D-Xylose is linked to the complex of UA75_01000 [rbsA] group (UA75_01000 [rbsA], UA75_21215 [rbsA], UA75_27695 [rbsA], UA75_30700 [rbsA]) + UA75_00995 [rbsC] group (UA75_00995 [rbsC], UA75_21205 [rbsC], UA75_21210 [rbsC], UA75_27690 [rbsC], UA75_30695 [rbsC]) + UA75_01005 [rbsB] group (UA75_01005 [rbsB], UA75_18735 [rbsB], UA75_21200 [rbsB], UA75_27685 [rbsB], UA75_30690 [rbsB]) (relation type not given).
D-Galactofuranose is linked to the complex of UA75_18815 [ytfQ] + UA75_18810 [ytfR] + UA75_18800 [ytfT]/UA75_18805 [ytfT] (relation type not given).
Biotin is linked to UA75_06170 [bioY] (relation type not given).
D-Rhamnose is linked to the complex of UA75_27330 [rhaT] + UA75_27320 [rhaQ] + UA75_27325 [rhaP] + UA75_27315 [rhaS] (relation type not given).
Biotin is linked to the complex of UA75_13155 [ecfT] + UA75_06170 [bioY] (relation type not given).

Genes:
UA75_25130: ABC transporter, substrate-binding protein, aliphatic sulfonates family [K15553]
UA75_25140: ABC-type nitrate/sulfonate/bicarbonate transport system, permease component [K15554]
UA75_25135: ABC transporter [K15555; EC 7.6.2.14]
UA75_07980: molybdenum ABC transporter, periplasmic molybdate-binding protein [K02020]
UA75_07985: molybdate ABC transporter, permease protein [K02018]
UA75_07990: ABC-type spermidine/putrescine transport system, ATPase component [K02017; EC 7.3.2.5]
UA75_27490: ABC-type Fe3+ transport system, periplasmic component [K02012]
UA75_27495: ABC-type Fe3+ transport system, permease component [K02011]
UA75_27500: ABC-type spermidine/putrescine transport system, ATPase component [K02010; EC 7.2.2.7]
UA75_04375: ABC transporter periplasmic binding protein, thiB subfamily [K02064]
UA75_04380: ABC-type Fe3+ transport system, permease component [K02063]
UA75_04385: ABC-type spermidine/putrescine transport system, ATPase component [K02062; EC 7.6.2.15]
UA75_08960: spermidine/putrescine-binding periplasmic protein [K11069]
UA75_08970: ABC-type spermidine/putrescine transport system, permease component II [K11070]
UA75_08965: ABC-type spermidine/putrescine transport system, permease component I [K11071]
UA75_08955: ABC-type spermidine/putrescine transport system, ATPase component [K11072; EC 7.6.2.11]
UA75_00265: glycine betaine/carnitine/choline binding protein [K05845]
UA75_26935: glycine/betaine ABC transporter substrate-binding protein [K05845]
UA75_00250: ABC-type proline/glycine betaine transport system, permease component [K05846]
UA75_00260: ABC-type proline/glycine betaine transport system, permease component [K05846]
UA75_26945: ABC-type proline/glycine betaine transport system, permease component [K05846]
UA75_26950: ABC-type proline/glycine betaine transport system, permease component [K05846]
UA75_00255: ABC-type proline/glycine betaine transport system, ATPase component [K05847; EC 7.6.2.9]
UA75_26955: ABC-type proline/glycine betaine transport system, ATPase component [K05847; EC 7.6.2.9]
UA75_01775: carbohydrate ABC transporter ATP-binding protein, CUT1 family [K10112; EC 7.5.2.-]
UA75_04750: carbohydrate ABC transporter ATP-binding protein, CUT1 family [K10112; EC 7.5.2.-]
UA75_20525: carbohydrate ABC transporter ATP-binding protein, CUT1 family [K10112; EC 7.5.2.-]
UA75_24060: carbohydrate ABC transporter ATP-binding protein, CUT1 family [K10112; EC 7.5.2.-]
UA75_01790: carbohydrate ABC transporter substrate-binding protein, CUT1 family [K15770]
UA75_01785: carbohydrate ABC transporter membrane protein 1, CUT1 family [K15771]
UA75_01780: carbohydrate ABC transporter membrane protein 2, CUT1 family [K15772]
UA75_23420: ABC-type sugar transport system, periplasmic component [K10227]
UA75_23425: permease component of ABC-type sugar transporter [K10228]
UA75_23430: ABC-type sugar transport system, permease component [K10229]
UA75_08170: ABC-type sugar transport system, periplasmic component [K10232]
UA75_08175: ABC-type sugar transport system, permease component [K10233, K10234]
UA75_07330: carbohydrate ABC transporter substrate-binding protein, CUT1 family [K17318]
UA75_07335: carbohydrate ABC transporter membrane protein 1, CUT1 family [K17319]
UA75_07340: carbohydrate ABC transporter membrane protein 2, CUT1 family [K17320]
UA75_04735: carbohydrate ABC transporter substrate-binding protein, CUT1 family [K10236]
UA75_04740: permease component of ABC-type sugar transporter [K10237]
UA75_04745: carbohydrate ABC transporter membrane protein 2, CUT1 family [K10238]
UA75_06740: cellobiose-binding protein [K10240]
UA75_21565: cellobiose-binding protein [K10240]
UA75_06745: cellobiose ABC transporter membrane protein [K10241]
UA75_21560: cellobiose ABC transporter membrane protein [K10241]
UA75_06750: cellobiose ABC transporter membrane protein [K10242]
UA75_21555: cellobiose ABC transporter membrane protein [K10242]
UA75_01980: ABC-type sugar transport system, periplasmic component [K17329]
UA75_01985: permease component of ABC-type sugar transporter [K17330]
UA75_01990: carbohydrate ABC transporter membrane protein 2, CUT1 family [K17331]
UA75_22750: ABC-type sugar transport system, periplasmic component [K17234]
UA75_22755: permease component of ABC-type sugar transporter [K17235]
UA75_22760: ABC-type sugar transport system, permease component [K17236]
UA75_19360: carbohydrate ABC transporter substrate-binding protein, CUT1 family [K17326]
UA75_19355: permease component of ABC-type sugar transporter [K17327]
UA75_19350: ABC-type sugar transport system, permease component [K17328]
UA75_13390: monosaccharide ABC transporter substrate-binding protein, CUT2 family [K23545]
UA75_13400: permease component of ribose/xylose/arabinose/galactoside ABC-type transporters [K23546]
UA75_13395: ABC-type sugar transport system, ATPase component [K23547]
UA75_13720: lipoprotein [K07335]
UA75_28035: basic membrane lipoprotein [K07335]
UA75_13710: ABC-type uncharacterized transport system, permease component [K23535]
UA75_28025: nucleoside ABC transporter membrane protein [K23535]
UA75_13705: hypothetical protein [K23536]
UA75_28020: nucleoside ABC transporter membrane protein [K23536]
UA75_13715: ATPase component of uncharacterized ABC-type transporter [K23537]
UA75_28030: ATPase component of uncharacterized ABC-type transporter [K23537]
UA75_01005: ABC-type sugar transport system, periplasmic component [K10439]
UA75_18735: ABC-type sugar transport system, periplasmic component [K10439]
UA75_21200: ABC-type sugar transport system, periplasmic component [K10439]
UA75_27685: ABC-type sugar transport system, periplasmic component [K10439]
UA75_30690: ABC-type sugar transport system, periplasmic component [K10439]
UA75_00995: permease component of ribose/xylose/arabinose/galactoside ABC-type transporters [K10440]
UA75_21205: permease component of ribose/xylose/arabinose/galactoside ABC-type transporters [K10440]
UA75_21210: permease component of ribose/xylose/arabinose/galactoside ABC-type transporters [K10440]
UA75_27690: permease component of ribose/xylose/arabinose/galactoside ABC-type transporters [K10440]
UA75_30695: permease component of ribose/xylose/arabinose/galactoside ABC-type transporters [K10440]
UA75_01000: ABC-type sugar transport system, ATPase component [K10441; EC 7.5.2.7]
UA75_21215: ABC-type sugar transport system, ATPase component [K10441; EC 7.5.2.7]
UA75_27695: ABC-type sugar transport system, ATPase component [K10441; EC 7.5.2.7]
UA75_30700: ABC-type sugar transport system, ATPase component [K10441; EC 7.5.2.7]
UA75_30680: ABC-type ribose transport system, auxiliary component [K06726; EC 5.4.99.62]
UA75_18815: monosaccharide ABC transporter substrate-binding protein, CUT2 family [K23508]
UA75_18800: permease component of ribose/xylose/arabinose/galactoside ABC-type transporters [K23509]
UA75_18805: permease component of ribose/xylose/arabinose/galactoside ABC-type transporters [K23509]
UA75_18810: ABC-type sugar transport system, ATPase component [K10820; EC 7.5.2.9]
UA75_08380: ABC-type xylose transport system, periplasmic component [K10543]
UA75_08390: ABC-type xylose transport system, permease component [K10544]
UA75_08385: ABC transporter [K10545; EC 7.5.2.10]
UA75_27315: rhamnose ABC transporter, rhamnose-binding protein [K10559]
UA75_27325: permease component of ribose/xylose/arabinose/galactoside ABC-type transporters [K10560]
UA75_27320: permease component of ribose/xylose/arabinose/galactoside ABC-type transporters [K10561]
UA75_27330: ABC-type sugar transport system, ATPase component [K10562; EC 7.5.2.-]
UA75_29640: phosphate ABC transporter, phosphate-binding protein [K02040]
UA75_29635: phosphate ABC transporter membrane protein 1, PhoT family [K02037]
UA75_29630: phosphate ABC transporter membrane protein 2, PhoT family [K02038]
UA75_29625: phosphate ABC transporter, ATP-binding protein [K02036; EC 7.3.2.1]
UA75_08555: ABC transporter substrate-binding protein [K10005]
UA75_08550: polar amino acid ABC transporter, inner membrane subunit [K10006]
UA75_08545: amino acid ABC transporter membrane protein [K10007]
UA75_08560: ABC-type polar amino acid transport system, ATPase component [K10008; EC 7.4.2.1]
UA75_10690: ABC-type branched-chain amino acid transport system, periplasmic component [K01999]
UA75_10695: branched-chain amino acid ABC-type transport system, permease component [K01997]
UA75_13595: amino acid/amide ABC transporter membrane protein 1, HAAT family [K01997]
UA75_10700: ABC-type branched-chain amino acid transport system, permease component [K01998]
UA75_13600: ABC-type branched-chain amino acid transport system, permease component [K01998]
UA75_10705: ABC-type branched-chain amino acid transport systems, ATPase component [K01995]
UA75_13590: amino acid/amide ABC transporter ATP-binding protein 1, HAAT family [K01995]
UA75_10710: ABC-type branched-chain amino acid transport systems, ATPase component [K01996]
UA75_13585: amino acid/amide ABC transporter ATP-binding protein 2, HAAT family [K01996]
UA75_03660: ABC-type metal ion transport system, periplasmic component/surface antigen [K02073]
UA75_03655: ABC-type metal ion transport system, permease component [K02072]
UA75_03650: ABC-type metal ion transport system, ATPase component [K02071]
UA75_04475: ABC-type dipeptide transport system, periplasmic component [K13889]
UA75_04480: ABC-type dipeptide/oligopeptide/nickel transport system, permease component [K13890]
UA75_04485: ABC-type dipeptide/oligopeptide/nickel transport system, permease component [K13891]
UA75_04490: oligopeptide/dipeptide ABC transporter, ATP-binding protein [K13892]
UA75_13300: ABC-type Fe3+-hydroxamate transport system, periplasmic component [K25286]
UA75_15025: ABC-type Fe3+-hydroxamate transport system, periplasmic component [K25286]
UA75_19865: ABC-type Fe3+-hydroxamate transport system, periplasmic component [K25286]
UA75_20840: ABC-type Fe3+-citrate transport system, periplasmic component [K25286]
UA75_13305: ABC-type Fe3+-siderophore transport system, permease component [K23186]
UA75_15020: ABC-type Fe3+-siderophore transport system, permease component [K23186]
UA75_19880: ABC-type Fe3+-siderophore transport system, permease component [K23186]
UA75_20835: ABC-type Fe3+-siderophore transport system, permease component [K23186]
UA75_13310: ABC-type enterobactin transport system, permease component [K23187]
UA75_15015: ABC-type enterobactin transport system, permease component [K23187]
UA75_19875: ABC-type enterobactin transport system, permease component [K23187]
UA75_20830: ABC-type enterobactin transport system, permease component [K23187]
UA75_13315: ABC-type cobalamin/Fe3+-siderophore transport system, ATPase component [K23188; EC 7.2.2.17, 7.2.2.-]
UA75_15010: ABC-type cobalamin/Fe3+-siderophore transport system, ATPase component [K23188; EC 7.2.2.17, 7.2.2.-]
UA75_10545: ABC-type Fe3+-hydroxamate transport system, periplasmic component [K23227]
UA75_10540: ABC-type Fe3+-siderophore transport system, permease component [K23228]
UA75_10550: ABC-type cobalamin/Fe3+-siderophore transport system, ATPase component [K10829; EC 7.2.2.16]
UA75_11355: ABC-type metal ion transport system, periplasmic component/surface adhesin [K11707]
UA75_11365: ABC-type Mn2+/Zn2+ transport system, permease component [K11708]
UA75_11370: ABC-type Mn2+/Zn2+ transport system, permease component [K11709]
UA75_11360: ATPase component of Mn/Zn ABC-type transporter [K11710; EC 7.2.2.5]
UA75_06170: hypothetical protein [K03523]
UA75_13155: ABC-type cobalt transport system, permease component CbiQ [K16785]
UA75_00705: ABC-type polysaccharide/polyol phosphate export system, permease component [K09690]
UA75_00700: ABC-type polysaccharide/polyol phosphate transport system, ATPase component [K09691; EC 7.5.2.14]
UA75_08130: ABC-type multidrug transport system, permease component [K09694]
UA75_08135: ABC-type multidrug transport system, permease component [K09694]
UA75_08125: ABC-type multidrug transport system, ATPase component [K09695]
UA75_18600: ABC-2 family transporter protein [K20460]
UA75_18595: hypothetical protein [K20461]
UA75_18605: ABC-type multidrug transport system, ATPase component [K20459]
UA75_17175: hypothetical protein [K16905]
UA75_17180: hypothetical protein [K16906]
UA75_17185: ABC-type multidrug transport system, ATPase component [K16907; EC 7.6.2.-]
UA75_05045: cell division protein [K09811]
UA75_05040: cell division ATP-binding protein FtsE [K09812]
UA75_17125: ABC-type multidrug transport system, ATPase and permease component [K14698; EC 7.-.-.-]
UA75_17120: ABC-type multidrug transport system, ATPase and permease component [K14699; EC 7.-.-.-]
UA75_10335: ABC-type multidrug transport system, ATPase and permease component [K18887]
UA75_10330: ABC-type multidrug transport system, ATPase and permease component [K18888]
UA75_23810: cysteine ABC transporter permease/ATP-binding protein CydC [K16012]
UA75_23805: ABC transporter [K16013]
UA75_00560: hypothetical protein [K16014]
UA75_06570: ATPase component of ABC transporters with duplicated ATPase domain [K18230]

Compounds on the reference map, across all species:
Orthophosphate; L-Glutamate; D-Glucose; Heme; Manganese; Glycine; Zinc cation; L-Alanine; L-Lysine; L-Aspartate; Glutathione; Sulfate; L-Arginine; L-Glutamine; L-Serine; Copper; L-Ornithine; L-Phenylalanine; Urea; Nitrite; Sucrose; sn-Glycerol 3-phosphate; D-Fructose; Oligopeptide; Dipeptide; Choline; Glycerol; Biotin; D-Ribose; L-Leucine; Putrescine; L-Histidine; myo-Inositol; N-Acetyl-D-glucosamine; L-Proline; L-Amino acid; D-Mannose; Cobalt ion; D-Xylose; L-Valine; Cellobiose; L-Threonine; Maltose; Adenosine; Lactose; Nitrate; Taurine; Riboflavin; L-Arabinose; HCO3-; Nickel; Inosine; Uridine; Spermidine; Thiosulfate; Deoxyguanosine; D-Galacturonate; Lipopolysaccharide; Thiamine; Xylitol; Guanosine; Mannitol; L-Isoleucine; 5-Aminolevulinate; Pectate; Cytidine; Carnitine; L-Cystine; Raffinose; Erythritol; Deoxyuridine; Deoxyadenosine; Betaine; D-Sorbitol; D-Methionine; Phospholipid; Deoxycytidine; Choline sulfate; Cyclomaltodextrin; alpha,alpha-Trehalose; Orthophosphoric monoester; Hydroxyproline; Inositol 1-phosphate; 4-Trimethylammoniobutanoate; 4-Amino-5-hydroxymethyl-2-methylpyrimidine; Sodium cation; Cyanate; D-Allose; Phthalate; Xylobiose; Bacitracin; Chitobiose; Nopaline; D-Rhamnose; Xanthosine; Lipoprotein; Maltotriose; Maltodextrin; Oleandomycin; Isomaltotriose; Digalacturonate; 2-Aminoethylphosphonate; Galactose oligosaccharide; Methyl beta-D-galactoside; (E)-4-(Trimethylammonio)but-2-enoate; Octopine; Ciprofloxacin; Melibiose; Deoxyinosine; Vitamin B12; Fe(III)hydroxamate; Fe(III)dicitrate; Fe-enterobactin; Molybdate; Norfloxacin; Capsular polysaccharide; Lipo-oligosaccharide; Teichoic acid; Hemine; Sparfloxacin; Moxifloxacin; Polymyxin B; Colistin sulfate; Fe2+; Fe3+; Alkanesulfonate; Coelichelin; AI-2; Mannopine; Nickel(2+); N-Formyl-4-amino-5-aminomethyl-2-methylpyrimidine; alpha-1,5-L-Arabinobiose; alpha-1,5-L-Arabinotriose; alpha-1,5-L-Arabinotetraose; Aldotetraouronic acid; Tungstate; D-Galactofuranose; S-Methyl-L-cysteine; Maltotetraose
